Path2Models BMID000000140327: Butanoate metabolism
Organism: Acyrthosiphon pisum
16 reactions and 29 genes.
The model assigns no subsystems; reactions are grouped by the KEGG pathway of their KEGG reaction, so a group may be only a fragment of its pathway. Arrows are two-way because the pipeline did not curate directions.

1. Butanoyl-CoA:oxygen 2-oxidoreductase, EC 1.3.3.6, 1.3.8.1, 1.3.8.7, 1.3.99.-, 1.3.99.2, 1.3.99.3
   H(+) + crotonoyl-CoA(4-) + FADH2 <-> H(+) + butanoyl-CoA + FAD  (intracellular)
   Genes: LOC100161123 or Arc42 or Mcad or LOC100159207 or LOC100163509 or LOC100168090

2. Butanoyl-CoA:(acceptor) 2,3-oxidoreductase, EC 1.3.1.44, 1.3.8.1, 1.3.99.2
   H(+) + NADH(2-) + crotonoyl-CoA(4-) <-> butanoyl-CoA + NAD(+)  (intracellular)
   Genes: Arc42 or LOC100159207 or Mcad or LOC100161123 or LOC100163509 or LOC100168090

3. (S)-3-Hydroxybutanoyl-CoA:NAD+ oxidoreductase, EC 1.1.1.157, 1.1.1.211, 1.1.1.35
   H(+) + NADH(2-) + acetoacetyl-CoA(4-) <-> (S)-3-hydroxybutanoyl-CoA(4-) + NAD(+)  (intracellular)
   Genes: Hadh

4. (S)-3-Hydroxybutanoyl-CoA hydro-lyase, EC 4.2.1.-, 4.2.1.116, 4.2.1.17, 4.2.1.55
   H2O + crotonoyl-CoA(4-) <-> (S)-3-hydroxybutanoyl-CoA(4-)  (intracellular)
   Genes: Echs1 or Mtpalpha

5. (S)-3-Hydroxybutanoyl-CoA:NADP+ oxidoreductase, EC 1.1.1.157, 1.1.1.35
   H(+) + acetoacetyl-CoA(4-) + NADPH <-> (S)-3-hydroxybutanoyl-CoA(4-) + NADP(+)  (intracellular)
   Genes: Hadh

6. succinyl-CoA:acetoacetate CoA-transferase, EC 2.8.3.5
   acetoacetate + succinyl-CoA(5-) <-> acetoacetyl-CoA(4-) + succinate(2-)  (intracellular)
   Genes: SCOT

7. Acetyl-CoA:acetyl-CoA C-acetyltransferase, EC 2.3.1.16, 2.3.1.9
   CoA + acetoacetyl-CoA(4-) <-> 2 acetyl-CoA(4-)  (intracellular)
   Genes: Acat1 or LOC100162815 or LOC100165942

8. acetyl-CoA:acetoacetyl-CoA C-acetyltransferase (thioester-hydrolysing, carboxymethyl-forming), EC 2.3.3.10, 4.1.3.5
   H(+) + CoA + (3S)-3-hydroxy-3-methylglutaryl-CoA(5-) <-> acetoacetyl-CoA(4-) + H2O + acetyl-CoA(4-)  (intracellular)
   Genes: 100162980

9. (S)-3-hydroxy-3-methylglutaryl-CoA acetoacetate-lyase (acetyl-CoA-forming), EC 4.1.3.4
   acetoacetate + acetyl-CoA(4-) <-> (3S)-3-hydroxy-3-methylglutaryl-CoA(5-)  (intracellular)
   Genes: Hmgcl

10. Acetyl-CoA:formate C-acetyltransferase, EC 1.97.1.4, 2.3.1.54
   CoA + pyruvate <-> acetyl-CoA(4-) + formate  (intracellular)
   Genes: muc or LOC100161397 or LOC100162429 or LOC100164251 or LOC100167278 or LOC100167586

11. pyruvate:ferredoxin 2-oxidoreductase (CoA-acetylating), EC 1.2.7.-, 1.2.7.1
   H(+) + CO(2) + reduced ferredoxin + acetyl-CoA(4-) <-> CoA + oxidized ferredoxin + pyruvate  (intracellular)
   Genes: muc or LOC100161397 or LOC100162429 or LOC100164251 or LOC100167278 or LOC100167586

12. 4-aminobutyrate transaminase (pyruvate dependent), EC 2.6.1.-, 2.6.1.96
   4-oxobutanoate + L-alanine zwitterion <-> 4-aminobutanoate + pyruvate  (intracellular)
   Genes: Gabat

13. 4-aminobutanoate:2-oxoglutarate aminotransferase, EC 2.6.1.19
   4-oxobutanoate + L-glutamate <-> 4-aminobutanoate + 2-oxoglutarate  (intracellular)
   Genes: Gabat

14. L-glutamate 1-carboxy-lyase (4-aminobutanoate-forming), EC 4.1.1.15, 4.1.1.19
   H(+) + L-glutamate <-> CO(2) + 4-aminobutanoate  (intracellular)
   Genes: b

15. 2-Hydroxyglutarate:(acceptor) 2-oxidoreductase, EC 1.1.99.2
   H(+) + 2-hydroxyglutarate(2-) + FAD <-> H(+) + 2-oxoglutarate + FADH2  (intracellular)
   Genes: L2HGDH

16. Succinate:ubiquinone oxidoreductase, EC 1.3.5.1
   succinate(2-) + Ubiquinone <-> Ubiquinol + fumarate(2-)  (intracellular)
   Genes: Sdhb or LOC100165770 or LOC100165798 or LOC100166213 or SdhA

Genes: Sdhb, LOC100165770, LOC100165798, LOC100166213, SdhA, LOC100161123, Arc42, Mcad, LOC100159207, LOC100163509, LOC100168090, Hadh, Echs1, Mtpalpha, Acat1, LOC100162815, LOC100165942, 100162980, Hmgcl, SCOT, Gabat, b, L2HGDH, muc, LOC100161397, LOC100162429, LOC100164251, LOC100167278, LOC100167586